A KEGG organism pathway
Organism: Acinetobacter radioresistens (Prokaryotes > Bacteria > other Gammaproteobacteria > Acinetobacter)
Derived from the reference map by orthology, which does not show that the pathway is active here.

Reaction sequence 1 (genes listed for only part of it)
1. L-Glutamate => 4-Aminobutanoate. Reaction R00261. No gene is listed for this step.
2. 4-Aminobutanoate <=> Succinate semialdehyde. 4-Aminobutanoate + 2-Oxoglutarate <=> Succinate semialdehyde + L-Glutamate (R01648, EC 2.6.1.19). Catalysed by 4-aminobutyrate aminotransferase: gabT (DOM24_08750).
3. Succinate semialdehyde => Succinate. Succinate semialdehyde + NAD+ + H2O <=> Succinate + NADH + H+ (R00713, EC 1.2.1.16). Catalysed by succinate-semialdehyde dehydrogenase / glutarate-semialdehyde dehydrogenase: DOM24_00500, DOM24_08715, DOM24_08745. Alternatively: Succinate semialdehyde + NADP+ + H2O <=> Succinate + NADPH + H+ (R00714, EC 1.2.1.16, 1.2.1.79). Catalysed by succinate-semialdehyde dehydrogenase / glutarate-semialdehyde dehydrogenase: DOM24_00500, DOM24_08715, DOM24_08745.

Further reactions
L-Glutamate <=> Ammonia + 2-Oxoglutarate. L-Glutamate + NAD+ + H2O <=> 2-Oxoglutarate + Ammonia + NADH + H+ (R00243, EC 1.4.1.3). Catalysed by glutamate dehydrogenase (NAD(P)+): DOM24_09810, DOM24_08740.
L-Glutamate <=> Ammonia + 2-Oxoglutarate. L-Glutamate + NADP+ + H2O <=> 2-Oxoglutarate + Ammonia + NADPH + H+ (R00248, EC 1.4.1.13, 1.4.1.3, 1.4.1.4). Catalysed by glutamate dehydrogenase (NAD(P)+): DOM24_09810, DOM24_08740; glutamate dehydrogenase (NADP+): DOM24_10075; glutamate synthase (NADPH) large chain: DOM24_13205; glutamate synthase (NADPH) small chain: DOM24_13200.
L-Glutamine + 2-Oxoglutarate => L-Glutamate. 2 L-Glutamate + NADP+ <=> L-Glutamine + 2-Oxoglutarate + NADPH + H+ (R00114, EC 1.4.1.13). Catalysed by glutamate synthase (NADPH) large chain: DOM24_13205; glutamate synthase (NADPH) small chain: DOM24_13200.
L-Glutamate => L-Glutamine. ATP + L-Glutamate + Ammonia <=> ADP + Orthophosphate + L-Glutamine (R00253, EC 6.3.1.2). Catalysed by glutamine synthetase: glnA (DOM24_04115).
L-Glutamine => Ammonia + L-Glutamate. L-Glutamine + H2O <=> L-Glutamate + Ammonia (R00256, EC 3.5.1.38, 6.3.5.5). Catalysed by carbamoyl-phosphate synthase large subunit: carB (DOM24_03630); carbamoyl-phosphate synthase small subunit: DOM24_03635; glutamin-(asparagin-)ase: DOM24_13475.
L-Glutamine => Carbamoyl phosphate. 2 ATP + L-Glutamine + HCO3- + H2O <=> 2 ADP + Orthophosphate + L-Glutamate + Carbamoyl phosphate (R00575, EC 6.3.5.5). Catalysed by carbamoyl-phosphate synthase large subunit: carB; carbamoyl-phosphate synthase small subunit: DOM24_03635.
L-Glutamine => D-Glucosamine 6-phosphate. L-Glutamine + D-Fructose 6-phosphate <=> L-Glutamate + D-Glucosamine 6-phosphate (R00768, EC 2.6.1.16). Catalysed by glutamine---fructose-6-phosphate transaminase (isomerizing): glmS (DOM24_13970).
L-Glutamine => 5-Phosphoribosylamine. 5-Phosphoribosylamine + Diphosphate + L-Glutamate <=> L-Glutamine + 5-Phospho-alpha-D-ribose 1-diphosphate + H2O (R01072, EC 2.4.2.14). Catalysed by amidophosphoribosyltransferase: DOM24_04800.
(S)-1-Pyrroline-5-carboxylate <=> L-Glutamate. (S)-1-Pyrroline-5-carboxylate + NAD+ + 2 H2O <=> L-Glutamate + NADH + H+ (R00707, EC 1.2.1.88). Catalysed by RHH-type transcriptional regulator, proline utilization regulon repressor / proline dehydrogenase / delta 1-pyrroline-5-carboxylate dehydrogenase: putA (DOM24_06485).
(S)-1-Pyrroline-5-carboxylate <=> L-Glutamate. (S)-1-Pyrroline-5-carboxylate + NADP+ + 2 H2O <=> L-Glutamate + NADPH + H+ (R00708, EC 1.2.1.88). Catalysed by RHH-type transcriptional regulator, proline utilization regulon repressor / proline dehydrogenase / delta 1-pyrroline-5-carboxylate dehydrogenase: putA.
L-Alanine <=> Pyruvate. L-Alanine + 2-Oxoglutarate <=> Pyruvate + L-Glutamate (R00258, EC 2.6.1.2). Catalysed by alanine-synthesizing transaminase: DOM24_08100.
L-Aspartate <=> Oxaloacetate. L-Aspartate + 2-Oxoglutarate <=> Oxaloacetate + L-Glutamate (R00355, EC 2.6.1.1). Catalysed by aspartate aminotransferase: DOM24_09280.
L-Aspartate => Oxaloacetate. L-Aspartate + H2O + Oxygen <=> Oxaloacetate + Ammonia + Hydrogen peroxide (R00357, EC 1.4.3.16). Catalysed by L-aspartate oxidase: DOM24_09360.
L-Aspartate => L-Alanine. L-Aspartate <=> L-Alanine + CO2 (R00397, EC 4.1.1.12). Catalysed by aspartate 4-decarboxylase: DOM24_06685.
L-Asparagine => L-Aspartate. L-Asparagine + H2O <=> L-Aspartate + Ammonia (R00485, EC 3.5.1.1, 3.5.1.38). Catalysed by L-asparaginase: DOM24_01735; glutamin-(asparagin-)ase: DOM24_13475.
L-Aspartate => Fumarate. L-Aspartate <=> Fumarate + Ammonia (R00490, EC 4.3.1.1). Catalysed by aspartate ammonia-lyase: aspA (DOM24_06500).
L-Aspartate => N6-(1,2-Dicarboxyethyl)-AMP. GTP + IMP + L-Aspartate <=> GDP + Orthophosphate + N6-(1,2-Dicarboxyethyl)-AMP (R01135, EC 6.3.4.4). Catalysed by adenylosuccinate synthase: DOM24_04640.
N6-(1,2-Dicarboxyethyl)-AMP => Fumarate. N6-(1,2-Dicarboxyethyl)-AMP <=> Fumarate + AMP (R01083, EC 4.3.2.2). Catalysed by adenylosuccinate lyase: DOM24_04415.
L-Aspartate => N-Carbamoyl-L-aspartate. Carbamoyl phosphate + L-Aspartate <=> Orthophosphate + N-Carbamoyl-L-aspartate (R01397, EC 2.1.3.2). Catalysed by aspartate carbamoyltransferase catalytic subunit: DOM24_04685.
L-Aspartate => N-(L-Arginino)succinate. ATP + L-Citrulline + L-Aspartate <=> AMP + Diphosphate + N-(L-Arginino)succinate (R01954, EC 6.3.4.5). Catalysed by argininosuccinate synthase: DOM24_09850.
N-(L-Arginino)succinate => Fumarate. N-(L-Arginino)succinate <=> Fumarate + L-Arginine (R01086, EC 4.3.2.1). Catalysed by argininosuccinate lyase: argH (DOM24_00890).

Compounds on the reference map, across all species
Ammonia; Pyruvate; L-Glutamate; 2-Oxoglutarate; Oxaloacetate; L-Alanine; Succinate; L-Aspartate; L-Glutamine; Fumarate; L-Asparagine; Citrate; Carbamoyl phosphate; Succinate semialdehyde; 4-Aminobutanoate; D-Glucosamine 6-phosphate; D-Aspartate; N-Carbamoyl-L-aspartate; 2-Oxoglutaramate; N-Acetyl-L-aspartate; 2-Oxosuccinamate; 5-Phosphoribosylamine; N-(L-Arginino)succinate; N6-(1,2-Dicarboxyethyl)-AMP; (S)-1-Pyrroline-5-carboxylate; N-Acetylaspartylglutamate; beta-Citryl-L-glutamate; N-Acetylaspartylglutamylglutamate

The pathway described above: Alanine, aspartate and glutamate metabolism - Acinetobacter radioresistens
KEGG pathway arj00250
Class: Metabolism > Amino acid metabolism

Related pathways
Glycolysis / Gluconeogenesis; Citrate cycle (TCA cycle); Arginine biosynthesis; Purine metabolism; Pyrimidine metabolism; Glycine, serine and threonine metabolism; Monobactam biosynthesis; Lysine biosynthesis; Arginine and proline metabolism; Histidine metabolism; beta-Alanine metabolism; Cyanoamino acid metabolism; D-Amino acid metabolism; Glutathione metabolism; Amino sugar and nucleotide sugar metabolism; Pyruvate metabolism; Glyoxylate and dicarboxylate metabolism; Butanoate metabolism; C5-Branched dibasic acid metabolism; Nicotinate and nicotinamide metabolism; Pantothenate and CoA biosynthesis; Porphyrin metabolism; Nitrogen metabolism
